AGORA2 Blautia luti ERR2221098: Valine, leucine, and isoleucine metabolism
Organism: Blautia luti ERR2221098
20 reactions and 16 genes.

1. (R)-2,3-Dihydroxy-3-methylpentanoate:NADP+ oxidoreductase (23DHMPO), EC 1.1.1.86
   (R)-2,3-Dihydroxy-3-methylpentanoate + NADP+ <-> (R)-3-Hydroxy-3-methyl-2-oxopentanoate + H+ + NADPH  (cytosol)
   Genes: ERR2221098.contigs.RAST.CDS.1741
   MetaNetX MNXR83171

2. (S)-2-Aceto-2-hydroxybutanoate isomerase (2AHBUTI), EC 1.1.1.86, 5.4.99.3
   (S)-2-Aceto-2-hydroxybutanoate <-> (R)-3-Hydroxy-3-methyl-2-oxopentanoate  (cytosol)
   Genes: ERR2221098.contigs.RAST.CDS.1741
   MetaNetX MNXR76597

3. dihydroxy-acid dehydratase (2,3-dihydroxy-3-methylbutanoate) (DHAD1), EC 4.2.1.9
   (R)-2,3-Dihydroxy-3-methylbutanoate -> 3-methyl-2-oxobutanoate + H2O  (cytosol)
   Genes: ERR2221098.contigs.RAST.CDS.831 or ERR2221098.contigs.RAST.CDS.3474
   MetaNetX MNXR68691

4. 3-methyl-2-oxobutanoate synthase (3MOBS), EC 2.3.3.13, 4.1.3.12
   3-Carboxy-3-hydroxy-4-methylpentanoate + CoA + H+ <-> 3-methyl-2-oxobutanoate + Acetyl-CoA + H2O  (cytosol)
   Genes: ERR2221098.contigs.RAST.CDS.3969
   MetaNetX MNXR3135

5. Valine Transaminase (VALTA), EC 2.6.1.42, 2.6.1.6
   2-Oxoglutarate + L-valine <-> 3-methyl-2-oxobutanoate + L-glutamate  (cytosol)
   Genes: ERR2221098.contigs.RAST.CDS.2079
   KEGG R01214; MetaNetX MNXR96230

6. Isoleucine Transaminase (ILETA), EC 2.6.1.42
   2-Oxoglutarate + L-isoleucine <-> 3-methyl-2-oxopentanoate + L-glutamate  (cytosol)
   Genes: ERR2221098.contigs.RAST.CDS.2079
   Rhea 24804; KEGG R02199; MetaNetX MNXR96228

7. 2-oxoisovalerate dehydrogenase (acylating; 3-methyl-2-oxopentanoate) (OIVD3), EC 1.2.1.25
   3-methyl-2-oxopentanoate + CoA + NAD+ -> 2-methylbutanoyl-CoA(4-) + CO2 + NADH  (cytosol)
   MetaNetX MNXR79602

8. Leucine Transaminase (LEUTA), EC 2.6.1.42, 2.6.1.6, 2.6.1.67
   2-Oxoglutarate + L-leucine <-> 4-methyl-2-oxopentanoate + L-glutamate  (cytosol)
   Genes: ERR2221098.contigs.RAST.CDS.2079
   Rhea 18324; KEGG R01090; MetaNetX MNXR96229

9. 2-oxoisovalerate dehydrogenase (acylating; 4-methyl-2-oxopentaoate) (OIVD1r), EC 1.2.1.25
   4-methyl-2-oxopentanoate + CoA + NAD+ <-> CO2 + Isovaleryl-CoA + NADH  (cytosol)
   MetaNetX MNXR3955

10. Dihydroxy-acid dehydratase (2,3-dihydroxy-3-methylpentanoate) (DHAD2), EC 4.2.1.9
   (R)-2,3-Dihydroxy-3-methylpentanoate -> 3-methyl-2-oxopentanoate + H2O  (cytosol)
   Genes: ERR2221098.contigs.RAST.CDS.3474 or ERR2221098.contigs.RAST.CDS.831
   MetaNetX MNXR79704

11. 3-isopropylmalate dehydrogenase (EC 1.1.1.85) (IPMDr)
   3-Carboxy-2-hydroxy-4-methylpentanoate + NAD+ <-> 3-Carboxy-4-methyl-2-oxopentanoate + H+ + NADH  (cytosol)
   Genes: ERR2221098.contigs.RAST.CDS.830
   MetaNetX MNXR3132

12. 3-isopropylmalate dehydratase (IPPMIa), EC 4.2.1.33
   3-Carboxy-2-hydroxy-4-methylpentanoate <-> 2-Isopropylmaleate + H2O  (cytosol)
   Genes: (ERR2221098.contigs.RAST.CDS.2206 or ERR2221098.contigs.RAST.CDS.2204) or (ERR2221098.contigs.RAST.CDS.2203 or ERR2221098.contigs.RAST.CDS.2205) or ((ERR2221098.contigs.RAST.CDS.2205 or ERR2221098.contigs.RAST.CDS.2203) and (ERR2221098.contigs.RAST.CDS.2206 or ERR2221098.contigs.RAST.CDS.2204))
   MetaNetX MNXR3134

13. 2-isopropylmalate hydratase (IPPMIb), EC 4.2.1.33
   2-Isopropylmaleate + H2O <-> 3-Carboxy-3-hydroxy-4-methylpentanoate  (cytosol)
   Genes: (ERR2221098.contigs.RAST.CDS.2204 or ERR2221098.contigs.RAST.CDS.2206) or (ERR2221098.contigs.RAST.CDS.2203 or ERR2221098.contigs.RAST.CDS.2205) or ((ERR2221098.contigs.RAST.CDS.2206 or ERR2221098.contigs.RAST.CDS.2204) and (ERR2221098.contigs.RAST.CDS.2203 or ERR2221098.contigs.RAST.CDS.2205))
   MetaNetX MNXR3133

14. ketol-acid reductoisomerase (2,3-dihydroxy-3-methylbutanoate) (KARA1), EC 1.1.1.86
   (R)-2,3-Dihydroxy-3-methylbutanoate + NADP+ <-> (S)-2-Acetolactate + H+ + NADPH  (cytosol)
   Genes: ERR2221098.contigs.RAST.CDS.1741
   MetaNetX MNXR69294

15. 2-Acetolactate pyruvate-lyase (carboxylating) (ACLS_b), EC 2.2.1.6
   (S)-2-Acetolactate + Thiamine diphosphate <-> Hydroxy ethyl Thiamin diphosphate + Pyruvate  (cytosol)
   Genes: (ERR2221098.contigs.RAST.CDS.1740 or ERR2221098.contigs.RAST.CDS.3661 or ERR2221098.contigs.RAST.CDS.3657) and (ERR2221098.contigs.RAST.CDS.832 or ERR2221098.contigs.RAST.CDS.3662)
   MetaNetX MNXR70454

16. (S)-2-Aceto-2-hydroxybutanoate pyruvate-lyase (carboxylating) (ACHBPL), EC 2.2.1.6
   2-Oxobutanoate + Hydroxy ethyl Thiamin diphosphate <-> (S)-2-Aceto-2-hydroxybutanoate + Thiamine diphosphate  (cytosol)
   Genes: (ERR2221098.contigs.RAST.CDS.1740 or ERR2221098.contigs.RAST.CDS.3661 or ERR2221098.contigs.RAST.CDS.3657) and (ERR2221098.contigs.RAST.CDS.3662 or ERR2221098.contigs.RAST.CDS.832)
   MetaNetX MNXR79679

17. pyruvatethiamin diphosphate acetaldehydetransferase (ACLS_a), EC 2.2.1.6
   H+ + Pyruvate + Thiamine diphosphate -> CO2 + Hydroxy ethyl Thiamin diphosphate  (cytosol)
   Genes: (ERR2221098.contigs.RAST.CDS.1740 or ERR2221098.contigs.RAST.CDS.3661 or ERR2221098.contigs.RAST.CDS.3657) and (ERR2221098.contigs.RAST.CDS.832 or ERR2221098.contigs.RAST.CDS.3662)
   MetaNetX MNXR73600

18. (S)-2-Acetolactate isomerase (ALACI), EC 5.4.99.3, 1.1.1.86
   (S)-2-Acetolactate <-> 2-Oxo-3-hydroxyisovalerate  (cytosol)
   Genes: ERR2221098.contigs.RAST.CDS.1741
   MetaNetX MNXR74397

19. ketol-acid reductoisomerase (2,3-dihydroxy-3-methylbutanoate) (KARA3), EC 1.1.1.86
   (R)-2,3-Dihydroxy-3-methylbutanoate + NADP+ <-> 2-Oxo-3-hydroxyisovalerate + H+ + NADPH  (cytosol)
   Genes: ERR2221098.contigs.RAST.CDS.1741
   MetaNetX MNXR74267

20. methylmalonate-semialdehyde dehydrogenase (propanol) (MMSAD2), EC 1.2.1.27
   CoA + NAD+ + Propanal -> H+ + NADH + Propanoyl-CoA  (cytosol)
   Genes: ERR2221098.contigs.RAST.CDS.2041
   MetaNetX MNXR3606